EMBL GEMs Hymenobacter psychrotolerans DSM 18569: Methionine Metabolism
Organism: Hymenobacter psychrotolerans DSM 18569
20 reactions and 14 genes.
The model file names no subsystems; reactions are grouped by the subsystem or pathway that their identifiers have in BiGG, VMH, KEGG or MetaCyc, so a group may be only a fragment of its pathway.

- Acetyl-CoA + L-Homoserine <=> CoA + O Acetyl L homoserine in the cytosol. Homoserine O trans acetylase (EC 2.3.1.31), encoded by WP_073280654.1 or WP_073280655.1.
- Hydrogen sulfide + O Acetyl L homoserine => Acetate + H+ + L-Homocysteine in the cytosol. O acetylhomoserine  thiol  lyase (EC 2.5.1.49), encoded by WP_073280654.1 or WP_073281451.1.
- S-Adenosyl-L-homocysteine + H2O <=> Adenosine + L-Homocysteine in the cytosol. Adenosylhomocysteinase (EC 3.3.1.1), encoded by WP_073281479.1.
- L-Homocysteine + L-Serine => L-Cystathionine + H2O in the cytosol. Cystathionine beta synthase (EC 4.2.1.22), encoded by WP_073288985.1.
- L-Cystathionine + H2O => 2-Oxobutanoate + L-Cysteine + Ammonium in the cytosol. Cystathionine g lyase (EC 4.4.1.1), encoded by WP_073281451.1.
- L-Cysteine + O Acetyl L homoserine => Acetate + L-Cystathionine + H+ in the cytosol. Metb1 (EC 2.5.1.48), encoded by WP_073281451.1.
- L-Cystathionine + H2O => L-Homocysteine + Ammonium + Pyruvate in the cytosol. Cystathionine b-lyase (EC 4.4.1.8), encoded by WP_073287376.1.
- 5-Methyltetrahydrofolate + L-Homocysteine => H+ + L-Methionine + 5,6,7,8-Tetrahydrofolate in the cytosol. Methionine synthase (EC 2.1.1.13), encoded by WP_073287174.1.
- ATP + H2O + L-Methionine => S-Adenosyl-L-methionine + Phosphate + Diphosphate in the cytosol. Methionine adenosyltransferase (EC 2.5.1.6), encoded by WP_073281211.1.
- S-Adenosyl-L-methionine + Cytosine <=> S-Adenosyl-L-homocysteine + H+ + 5-Methylcytosine in the cytosol. Cytosine 5 methyltransferase (EC 2.1.1.37), no gene assigned.
- H2O + L-Methionine => 2-Oxobutanoate + Ammonium + Methanethiol in the cytosol. Methionine g lyase (EC 4.4.1.11), encoded by WP_073284476.1 or WP_073287376.1.
- Hydrogen peroxide + L-Methionine => H2O + L-Methionine Sulfoxide in the cytosol. Methionine oxidation (spontaneous), spontaneous (no gene).
- L-Methionine Sulfoxide + Reduced thioredoxin => H2O + L-Methionine + Oxidized thioredoxin in the cytosol. L-methionine-S-oxide reductase (EC 1.8.4.14), encoded by WP_073281545.1.
- Hydrogen peroxide + L-Methionine => H2O + L-methionine-R-sulfoxide in the cytosol. Methionine oxidation 2 (spontaneous), spontaneous (no gene).
- L-methionine-R-sulfoxide + Reduced thioredoxin => H2O + L-Methionine + Oxidized thioredoxin in the cytosol. L-methionine-R-sulfoxide reductase (EC 1.8.4.14), encoded by WP_084549138.1 or (WP_044003005.1 and WP_073280777.1) or (WP_073280777.1 and WP_073281090.1).
- 5-Methyltetrahydrofolate + L-Homocysteine => L-Methionine + 5,6,7,8-Tetrahydrofolate in the cytosol. METS (EC 2.1.1.13), encoded by WP_073287174.1.
- L-Cysteine + O-Succinyl-L-homoserine => L-Cystathionine + H+ + Succinate in the cytosol. O-succinylhomoserine lyase (L-cysteine) (EC 2.5.1.48), encoded by WP_073281451.1 or WP_073287376.1.
- L-Homoserine + Succinyl-CoA => CoA + O-Succinyl-L-homoserine in the cytosol. Homoserine O-succinyltransferase (EC 2.3.1.46), no gene assigned.
- Hydrogen sulfide + O-Succinyl-L-homoserine => H+ + L-Homocysteine + Succinate in the cytosol. O-succinylhomoserine lyase (H2S) (EC 2.5.1.48), encoded by WP_073280654.1 or WP_073281451.1.
- H2O + O-Succinyl-L-homoserine => 2-Oxobutanoate + H+ + Ammonium + Succinate in the cytosol. O succinylhomoserine lyase  elimination   reversible (EC 4.2.99.9), encoded by WP_073281451.1.